One subsystem of Gut microbiome atlas model msp_1014, a genome-scale metabolic model of unclassified Prevotella (metagenomic species pangenome msp_1014): 9 reactions.
The model file names no subsystems; reactions are grouped by the subsystem or pathway that their identifiers have in BiGG, VMH, KEGG or MetaCyc, so a group may be only a fragment of its pathway.

- Phosphate + H+ + Butyryl-CoA <-> CoA + Butanoylphosphate in the cytosol. Butanoyl-CoA:orthophosphate butanoyltransferase (EC 2.3.1.19), no gene assigned.
- ADP + Butanoylphosphate -> ATP + H+ + Butyrate in the cytosol. ATP:butyrate 1-phosphotransferase (EC 2.7.2.7), no gene assigned.
- NADH + H+ + 4-Oxobutanoate -> NAD + 4-Hydroxybutanoate in the cytosol. 4-Hydroxybutanoate:NAD+ oxidoreductase (EC 1.1.1.61), no gene assigned.
- Acetyl-CoA + 4-Hydroxybutanoate <-> Acetate + 4-Hydroxybutyryl-CoA in the cytosol. acetyl-CoA: 4-hydroxybutanoate CoA transferase (EC 2.8.3.-), no gene assigned.
- 4-Hydroxybutyryl-CoA <-> H2O + 3-Butenoyl-CoA in the cytosol. 4-hydroxybutyryl-CoA dehydratase (EC 4.2.1.120), no gene assigned.
- 3-Butenoyl-CoA <-> Crotonyl-CoA in the cytosol. Vinylacetyl-CoA delta3-delta2-isomerase (EC 5.3.3.3), no gene assigned.
- NADH + H+ + Butanal -> NAD + n-Butanol in the cytosol. rxn02527 (EC 1.1.1.-), no gene assigned.
- NADPH + H+ + Butanal <-> NADP + n-Butanol in the cytosol. rxn02528 (EC 1.1.1.-), no gene assigned.
- H2O + NAD + 3-Butyn-1-al -> NADH + 2 H+ + 3-Butynoate in the cytosol. 3-Butyn-1-al:NAD+ oxidoreductase (EC 1.2.1.3), no gene assigned.

Subsystem: Butanoate metabolism